Organism: Chitinophaga ginsengisegetis. Proteins placed by automatic annotation (unreviewed entries).

Member: acyl phosphate:glycerol-3-phosphate acyltransferase (EC 2.3.1.275). Genes: plsY (SAMN05660461_3141, A0A1T5NZN9)
  an acyl phosphate + sn-glycerol 3-phosphate = a 1-acyl-sn-glycero-3-phosphate + phosphate [RHEA:34075]
Member: phosphate acyltransferase (EC 2.3.1.274). Genes: plsX (SAMN05660461_6029, A0A1T5PBS2)
  a fatty acyl-[ACP] + phosphate = an acyl phosphate + holo-[ACP] [RHEA:42292]

Pathway: phospholipid metabolism (lipid metabolism) in Chitinophaga ginsengisegetis.
